One subsystem of EMBL GEMs Rhodanobacter denitrificans 2APBS1, a genome-scale metabolic model of Rhodanobacter denitrificans 2APBS1: 16 reactions and 9 genes.
The model file names no subsystems; reactions are grouped by the subsystem or pathway that their identifiers have in BiGG, VMH, KEGG or MetaCyc, so a group may be only a fragment of its pathway.

- L-Lysine + O2 → CO2 + H+ + H2O + 5-Aminopentanamide in the cytosol. Lysine oxygenase (EC 1.13.12.2), no gene assigned.
- H2O + 5-Aminopentanamide → 5-Aminopentanoate + Ammonia in the cytosol. APENTAMAH (EC 3.5.1.30), encoded by LRK52_RS07625.
- 2-Oxoglutarate + 5-Aminopentanoate ⇌ L-Glutamate + 5-Oxopentanoate in the cytosol. 5-aminopentanoate:2-oxoglutarate aminotransferase (EC 2.6.1.48), encoded by WP_007507154.1.
- L-Glutamate + 2 Oxoadipate ⇌ 2-Oxoglutarate + L 2 Aminoadipate in the cytosol. 2 aminoadipate transaminase (EC 2.6.1.39), no gene assigned.
- 2-Oxoglutarate + D-Lysine ⇌ D-Glutamate + 6-Amino-2-oxohexanoate in the cytosol. D Lysine2 oxoglutarate aminotransferase, no gene assigned.
- 6-Amino-2-oxohexanoate ⇌ H2O + Delta1-Piperideine-2-carboxylate in the cytosol. PPD2CSPp spontaneous cyclization reaction, no gene assigned.
- H+ + Nicotinamide adenine dinucleotide phosphate - reduced + Delta1-Piperideine-2-carboxylate → Nicotinamide adenine dinucleotide phosphate + L-Pipecolate in the cytosol. L PipecolateNADP 2 oxidoreductase (EC 1.5.1.21), no gene assigned.
- O2 + L-Pipecolate → H+ + Hydrogen peroxide + 2,3,4,5-Tetrahydropyridine-2-carboxylate in the cytosol. L Pipecolateoxygen 1 6 oxidoreductase (EC 1.5.3.7), no gene assigned.
- H+ + H2O + 2,3,4,5-Tetrahydropyridine-2-carboxylate ⇌ L 2 Aminoadipate 6 semialdehyde in the cytosol. AAPSAS (EC 1.2.1.31, 1.4.1.18), no gene assigned.
- H2O + Nicotinamide adenine dinucleotide + L 2 Aminoadipate 6 semialdehyde → 2 H+ + Nicotinamide adenine dinucleotide - reduced + L 2 Aminoadipate in the cytosol. L-aminoadipate-semialdehyde dehydrogenase (NADH) (EC 1.2.1.31), encoded by WP_015448091.1.
- H2O + Nicotinamide adenine dinucleotide + 5-Oxopentanoate → 2 H+ + Nicotinamide adenine dinucleotide - reduced + Glutarate in the cytosol. Glutarate-semialdehyde:NAD+ oxidoreductase (EC 1.2.1.20), encoded by LRK52_RS09695 or WP_015447966.1.
- ATP + Coenzyme A + Glutarate → ADP + Phosphate + Glutaryl-CoA in the cytosol. Glutaryl-CoA synthetase (EC 6.2.1.6), encoded by sucD.
- Flavin adenine dinucleotide oxidized + H+ + Glutaryl-CoA → Crotonoyl-CoA + CO2 + Flavin adenine dinucleotide reduced in the cytosol. Glutaryl-CoA dehydrogenase (citosol) (EC 1.3.99.7), encoded by WP_015447268.1.
- L-Lysine ⇌ D-Lysine in the cytosol. Lysine racemase (EC 5.1.1.9), no gene assigned.
- H+ + 2 Oxoadipate + Lipoamide → CO2 + S-Glutaryldihydrolipoamide in the cytosol. 2 Oxoadipatelipoamde 2 oxidoreductase decarboxylating and acceptor succinylating (EC 1.2.4.2), encoded by odhB.
- Coenzyme A + S-Glutaryldihydrolipoamide → Dihydrolipoamide + Glutaryl-CoA in the cytosol. Glutaryl CoAdihydrolipoamide S succinyltransferase (EC 2.3.1.61), encoded by WP_015447431.1.

Genes: WP_015448091.1, LRK52_RS07625, WP_007507154.1, sucD, WP_015447431.1, WP_015447268.1, odhB, LRK52_RS09695, WP_015447966.1

Subsystem: Lysine metabolism